# Styrene degradation - Herbaspirillum sp. meg3
KEGG pathway hee00643
Organism: Herbaspirillum sp. meg3 (Prokaryotes > Bacteria > Betaproteobacteria > Herbaspirillum)
The steps and any description are KEGG's general ones. This genome's genes are matched to them by orthology.
Class: Metabolism > Xenobiotics biodegradation and metabolism

Reactions
Homogentisate => 4-Maleylacetoacetate. Homogentisate + Oxygen <=> 4-Maleylacetoacetate (R02519, EC 1.13.11.5). Catalysed by homogentisate 1,2-dioxygenase: hmeg3_18535.
4-Maleylacetoacetate <=> 4-Fumarylacetoacetate (R03181, EC 5.2.1.2). Catalysed by maleylacetoacetate isomerase: maiA (hmeg3_18525).
4-Fumarylacetoacetate => Fumarate + Acetoacetate. Acetoacetate + Fumarate <=> 4-Fumarylacetoacetate + H2O (R01364, EC 3.7.1.2). Catalysed by fumarylacetoacetase: fahA (hmeg3_18530).
Acrylamide => Acrylic acid. Acrylic acid + Ammonia <=> Acrylamide + H2O (R05551, EC 3.5.1.4). Catalysed by amidase: hmeg3_00455, amiE (hmeg3_01485), hmeg3_03705, hmeg3_05990.
2-Phenylacetamide => Phenylacetic acid. 2-Phenylacetamide + H2O <=> Phenylacetic acid + Ammonia (R02540, EC 3.5.1.4). Catalysed by amidase: hmeg3_00455, amiE, hmeg3_03705, hmeg3_05990.
Phenylacetonitrile => Phenylacetic acid. Phenylacetonitrile + 2 H2O <=> Phenylacetic acid + Ammonia (R07855, EC 3.5.5.1). Catalysed by nitrilase: hmeg3_03655.
